A KEGG organism pathway
Organism: Alistipes ihumii (Prokaryotes > Bacteria > Bacteroidota > Alistipes)
Derived from the reference map by orthology, which does not show that the pathway is active here.

## Reaction sequence 1 (genes listed for only part of it)
(1) Acetyl-CoA + Oxaloacetate <=> Citrate. Citrate + CoA <=> Acetyl-CoA + H2O + Oxaloacetate (R00351, EC 2.3.3.5). Catalysed by 2-methylcitrate synthase: NQ491_06665.
(2) Citrate <=> cis-Aconitate. Citrate <=> cis-Aconitate + H2O (R01325, EC 4.2.1.3). Catalysed by aconitate hydratase A / 2-methylisocitrate dehydratase: NQ491_04880.
(3) cis-Aconitate <=> Isocitrate. Isocitrate <=> cis-Aconitate + H2O (R01900, EC 4.2.1.3). Catalysed by aconitate hydratase A / 2-methylisocitrate dehydratase: NQ491_04880.
(4) Isocitrate => Glyoxylate. Reaction R00479. No gene is listed for this step.
(5) Acetyl-CoA + Glyoxylate => (S)-Malate. Reaction R00472 or R00473 then R10612. No gene is listed for this step.
(6) (S)-Malate <=> Oxaloacetate. (S)-Malate + NAD+ <=> Oxaloacetate + NADH + H+ (R00342, EC 1.1.1.37). Catalysed by malate dehydrogenase: NQ491_07850, mdh (NQ491_09415).

## Reaction sequence 2
(1) Propanoyl-CoA => (S)-Methylmalonyl-CoA. ATP + Propanoyl-CoA + HCO3- <=> ADP + Orthophosphate + (S)-Methylmalonyl-CoA (R01859, EC 6.4.1.3). Catalysed by propionyl-CoA carboxylase beta subunit: NQ491_07485.
(2) (S)-Methylmalonyl-CoA => (R)-Methylmalonyl-CoA. (R)-Methylmalonyl-CoA <=> (S)-Methylmalonyl-CoA (R02765, EC 5.1.99.1). Catalysed by methylmalonyl-CoA/ethylmalonyl-CoA epimerase: mce (NQ491_09935).
(3) (R)-Methylmalonyl-CoA <=> Succinyl-CoA (R00833, EC 5.4.99.2). Catalysed by methylmalonyl-CoA mutase: NQ491_06170, scpA (NQ491_06175).

## Further reactions
  (2S)-Ethylmalonyl-CoA <=> (2R)-Ethylmalonyl-CoA (R09979, EC 5.1.99.1). Catalysed by methylmalonyl-CoA/ethylmalonyl-CoA epimerase: mce.
  2-Phosphoglycolate => Glycolate. 2-Phosphoglycolate + H2O <=> Glycolate + Orthophosphate (R01334, EC 3.1.3.18). Catalysed by phosphoglycolate phosphatase: NQ491_01375.
  Glycine => L-Serine. 5,10-Methylenetetrahydrofolate + Glycine + H2O <=> Tetrahydrofolate + L-Serine (R00945, EC 2.1.2.1). Catalysed by glycine hydroxymethyltransferase: NQ491_02920.
  Glycine => Ammonia. Glycine + Tetrahydrofolate + NAD+ <=> 5,10-Methylenetetrahydrofolate + Ammonia + CO2 + NADH + H+ (R01221, EC 1.4.1.27). Catalysed by glycine cleavage system P protein (glycine dehydrogenase): gcvP (NQ491_09905); dihydrolipoyl dehydrogenase: lpdA (NQ491_02840); glycine cleavage system T protein (aminomethyltransferase): gcvT (NQ491_04730); glycine cleavage system H protein: gcvH (NQ491_09410).
  L-Glutamate => L-Glutamine. ATP + L-Glutamate + Ammonia <=> ADP + Orthophosphate + L-Glutamine (R00253, EC 6.3.1.2). Catalysed by glutamine synthetase: NQ491_02635, NQ491_08625.
  N-Formylderivatives => Formate. 10-Formyltetrahydrofolate + H2O <=> Formate + Tetrahydrofolate (R00944, EC 3.5.1.10). Catalysed by formyltetrahydrofolate deformylase: purU (NQ491_01360).
  Ethylene glycol <=> Glycolaldehyde. Ethylene glycol + NAD+ <=> Glycolaldehyde + NADH + H+ (R01781, EC 1.1.1.77). Catalysed by lactaldehyde reductase: fucO (NQ491_02775).

## Compounds on the reference map, across all species
Oxygen; CO2; Ammonia; Pyruvate; Acetyl-CoA; L-Glutamate; 2-Oxoglutarate; Hydrogen peroxide; Acetate; Oxaloacetate; Glycine; Succinate; Glyoxylate; L-Aspartate; Formate; L-Glutamine; L-Serine; Succinyl-CoA; Propanoyl-CoA; Glycerone phosphate; Butanoyl-CoA; (S)-Malate; Citrate; Glycolate; Hydroxypyruvate; 3-Phospho-D-glycerate; Oxalate; D-Glycerate; Glycolaldehyde; Isocitrate; Oxalyl-CoA; Acetoacetyl-CoA; cis-Aconitate; meso-Tartaric acid; 2-Phospho-D-glycerate; (S)-Methylmalonyl-CoA; Formyl-CoA; Crotonoyl-CoA; Pentanoyl-CoA; (R,R)-Tartaric acid; Dihydroxyfumarate; 2-Phosphoglycolate; 4-Hydroxy-2-oxoglutarate; 2-Hydroxy-3-oxopropanoate; D-Ribulose 1,5-bisphosphate; (R)-Methylmalonyl-CoA; Ethylene glycol; Mesaconate; 3-Ethylmalate; 3-Oxalomalate; 3-Propylmalate; Formyl phosphate; 2-Hydroxy-3-oxoadipate; 2-Hydroxy-3-oxosuccinate; trans-2,3-Epoxysuccinate; (R)-3-Hydroxybutanoyl-CoA; L-threo-3-Methylaspartate; L-Malyl-CoA; Iminoaspartate; L-erythro-3-Methylmalyl-CoA; 2-Methylfumaryl-CoA; N-Formylderivatives; (2S)-Ethylmalonyl-CoA; (2S)-Methylsuccinyl-CoA; D-erythro-3-Hydroxyaspartate; (2R)-Ethylmalonyl-CoA; D-Ribulose 1-phosphate

This pathway is Glyoxylate and dicarboxylate metabolism - Alistipes ihumii.
KEGG pathway aiu00630
Class: Metabolism > Carbohydrate metabolism

## Modules complete in this genome
  Glycine cleavage system (M00621)

## Related pathways
  Glycolysis / Gluconeogenesis; Citrate cycle (TCA cycle); Pentose phosphate pathway; Ascorbate and aldarate metabolism; Fatty acid degradation; Purine metabolism; Alanine, aspartate and glutamate metabolism; Glycine, serine and threonine metabolism; Cysteine and methionine metabolism; Pyruvate metabolism; Carbon fixation by Calvin cycle; Vitamin B6 metabolism; Nitrogen metabolism
